Arginine and proline metabolism - Dietzia psychralcaliphila
KEGG pathway dpc00330
Organism: Dietzia psychralcaliphila (Prokaryotes > Bacteria > Actinomycetota > Dietzia)
Derived from the reference map by orthology, which does not show that the pathway is active here.
Class: Metabolism > Amino acid metabolism

Proline biosynthesis, glutamate => proline (module M00015, complete in this genome):
(1) L-Glutamate => L-Glutamyl 5-phosphate. ATP + L-Glutamate <=> ADP + L-Glutamyl 5-phosphate (R00239, EC 2.7.2.11). Catalysed by glutamate 5-kinase: A6048_05610.
(2) L-Glutamyl 5-phosphate => L-Glutamate 5-semialdehyde. L-Glutamate 5-semialdehyde + Orthophosphate + NADP+ <=> L-Glutamyl 5-phosphate + NADPH + H+ (R03313, EC 1.2.1.41). Catalysed by glutamate-5-semialdehyde dehydrogenase: A6048_05690.
(3) L-Glutamate 5-semialdehyde <=> (S)-1-Pyrroline-5-carboxylate. L-Glutamate 5-semialdehyde <=> (S)-1-Pyrroline-5-carboxylate + H2O (R03314). Non-enzymatic.
(4) (S)-1-Pyrroline-5-carboxylate <=> L-Proline. L-Proline + NADP+ <=> (S)-1-Pyrroline-5-carboxylate + NADPH + H+ (R01251, EC 1.5.1.2). Catalysed by pyrroline-5-carboxylate reductase: A6048_14285.

GABA biosynthesis, eukaryotes, putrescine => GABA (module M00135, partly present):
(1) Putrescine => N-Acetylputrescine. Reaction R01156. No gene is listed for this step.
(2) N-Acetylputrescine => N4-Acetylaminobutanal. N-Acetylputrescine + H2O + Oxygen <=> N4-Acetylaminobutanal + Ammonia + Hydrogen peroxide (R04025, EC 1.4.3.4). Catalysed by monoamine oxidase: A6048_10805, A6048_13245.
(3) N4-Acetylaminobutanal => 4-Acetamidobutanoate. N4-Acetylaminobutanal + NAD+ + H2O <=> 4-Acetamidobutanoate + NADH + H+ (R05050, EC 1.2.1.3). Catalysed by aldehyde dehydrogenase (NAD+): A6048_04870, A6048_12615, A6048_15605.
(4) 4-Acetamidobutanoate => 4-Aminobutanoate. Reaction R01987. No gene is listed for this step.

Further reactions:
  S-Adenosylmethioninamine + Putrescine => Spermidine. S-Adenosylmethioninamine + Putrescine <=> 5'-Methylthioadenosine + Spermidine (R01920, EC 2.5.1.16). Catalysed by spermidine synthase: A6048_07275.
  (S)-1-Pyrroline-5-carboxylate <=> L-Proline. L-Proline + NAD+ <=> (S)-1-Pyrroline-5-carboxylate + NADH + H+ (R01248, EC 1.5.1.2). Catalysed by pyrroline-5-carboxylate reductase: A6048_14285.
  4-Guanidinobutanamide => 4-Guanidinobutanoate. 4-Guanidinobutanamide + H2O <=> 4-Guanidinobutanoate + Ammonia (R03180, EC 3.5.1.4). Catalysed by amidase: A6048_02700, A6048_08005, A6048_11990, A6048_13375.
  4-Aminobutyraldehyde => 4-Aminobutanoate. 4-Aminobutyraldehyde + NADP+ + H2O <=> 4-Aminobutanoate + NADPH + H+ (R01986, EC 1.2.1.3). Catalysed by aldehyde dehydrogenase (NAD+): A6048_04870, A6048_12615, A6048_15605.
  4-Aminobutyraldehyde => 4-Aminobutanoate. 4-Aminobutyraldehyde + NAD+ + H2O <=> 4-Aminobutanoate + NADH + H+ (R02549, EC 1.2.1.3). Catalysed by aldehyde dehydrogenase (NAD+): A6048_04870, A6048_12615, A6048_15605.
  Creatinine <=> Creatine. Creatinine + H2O <=> Creatine (R01884, EC 3.5.2.10). Catalysed by creatinine amidohydrolase: A6048_13520.
  Creatinine => N-Methylhydantoin. Creatinine + H2O <=> N-Methylhydantoin + Ammonia (R02922, EC 3.5.4.21). Catalysed by cytosine/creatinine deaminase: A6048_13545.
  L-1-Pyrroline-3-hydroxy-5-carboxylate => Hydroxyproline. Hydroxyproline + NAD+ <=> L-1-Pyrroline-3-hydroxy-5-carboxylate + NADH + H+ (R03291, EC 1.5.1.2). Catalysed by pyrroline-5-carboxylate reductase: A6048_14285.
  L-1-Pyrroline-3-hydroxy-5-carboxylate => Hydroxyproline. Hydroxyproline + NADP+ <=> L-1-Pyrroline-3-hydroxy-5-carboxylate + NADPH + H+ (R03293, EC 1.5.1.2). Catalysed by pyrroline-5-carboxylate reductase: A6048_14285.
  Peptide => L-Proline. Peptide + H2O <=> L-Proline + Peptide (R00135, EC 3.4.11.5). Catalysed by proline iminopeptidase: A6048_06050.

Modules complete in this genome:
  Proline biosynthesis, glutamate => proline (M00015)
